NAD(+) biosynthesis in Mycobacterium hiberniae

Class: Cofactor biosynthesis. Proteins placed by automatic annotation (unreviewed entries).

Sub-pathway: iminoaspartate from L-aspartate (oxidase route)
Step 1 of 1: L-aspartate oxidase (EC 1.4.3.16). Genes: nadB (MHIB_16100, A0A7I7X169)
  L-aspartate + O2 = iminosuccinate + H2O2 [RHEA:25876]

Sub-pathway: nicotinate D-ribonucleotide from nicotinate
Step 1 of 1: nicotinate phosphoribosyltransferase (EC 6.3.4.21). Genes: pncB (MHIB_08250, A0A7I7X0M5)
  5-phospho-alpha-D-ribose 1-diphosphate + nicotinate + ATP + H2O = nicotinate beta-D-ribonucleotide + ADP + phosphate + diphosphate [RHEA:36163]

Sub-pathway: quinolinate from iminoaspartate
Step 1 of 1: quinolinate synthase (EC 2.5.1.72). Genes: nadA (MHIB_16110, A0A7I7X2W0)
  iminosuccinate + dihydroxyacetone phosphate = quinolinate + phosphate + 2 H2O + H(+) [RHEA:25888]

Sub-pathway: nicotinate D-ribonucleotide from quinolinate
Step 1 of 1: nicotinate-nucleotide diphosphorylase (carboxylating) (EC 2.4.2.19). Genes: nadC (MHIB_16090, A0A7I7X369)
  nicotinate beta-D-ribonucleotide + CO2 + diphosphate = quinolinate + 5-phospho-alpha-D-ribose 1-diphosphate + 2 H(+) [RHEA:12733]

Sub-pathway: deamido-NAD(+) from nicotinate D-ribonucleotide
Step 1 of 1: nicotinate-nucleotide adenylyltransferase (EC 2.7.7.18). Genes: nadD (MHIB_09410, A0A7I7X139)
  nicotinate beta-D-ribonucleotide + ATP + H(+) = deamido-NAD(+) + diphosphate [RHEA:22860]

Sub-pathway: NAD(+) from deamido-NAD(+) (L-Gln route)
Step 1 of 1: NAD(+) synthase (glutamine-hydrolyzing) (EC 6.3.5.1). Genes: nadE (MHIB_09290, A0A7I7X0Z0)
  deamido-NAD(+) + L-glutamine + ATP + H2O = L-glutamate + AMP + diphosphate + NAD(+) + H(+) [RHEA:24384]
